AMP biosynthesis via de novo pathway in Saccharopolyspora dendranthemae

Class: Purine metabolism. Proteins placed by automatic annotation (unreviewed entries).

Sub-pathway: AMP from IMP
Step 1 of 2: adenylosuccinate synthase (EC 6.3.4.4). Genes: purA (FHU35_13473, A0A561U5Y5)
  IMP + L-aspartate + GTP = N(6)-(1,2-dicarboxyethyl)-AMP + GDP + phosphate + 2 H(+) [RHEA:15753]
Step 2 of 2: adenylosuccinate lyase (EC 4.3.2.2). Genes: FHU35_13488 (A0A561U5Y2)
  (2S)-2-[5-amino-1-(5-phospho-beta-D-ribosyl)imidazole-4-carboxamido]succinate = 5-amino-1-(5-phospho-beta-D-ribosyl)imidazole-4-carboxamide + fumarate [RHEA:23920]
  N(6)-(1,2-dicarboxyethyl)-AMP = fumarate + AMP [RHEA:16853]
